Organism: Arabidopsis thaliana
Source: MapMan bin assignment (PLAZA 5.0)

Complex (6):
- Tic20-I (translocon at the inner envelope membrane of chloroplasts 20)
- AT1G04945 (HIT-type Zinc finger family protein)
- AT5G01590 (histone-lysine N-methyltransferase ATXR3-like protein)
- Tic20-IV (translocon at the inner envelope membrane of chloroplasts 20-IV)
- emb1211 (MORN (Membrane Occupation and Recognition Nexus) repeat-containing protein)
- ycf1

Channel (1):
TIC110

Co-chaperone (1):
TIC40

AAA-ATPase motor complex (6):
AT3G02450, EMB2083, EMB3144, FTSH12, MDH, ycf2

Redox regulon complex (5):
- Tic62 (NAD(P)-binding Rossmann-fold superfamily protein)
- AT4G11410 (NAD(P)-binding Rossmann-fold superfamily protein)
- Tic32-IVa (NAD(P)-binding Rossmann-fold superfamily protein)
- AT4G23420 (NAD(P)-binding Rossmann-fold superfamily protein)
- TIC55-II (translocon at the inner envelope membrane of chloroplasts 55-II)

Regulatory factor (2):
- Tic22-III (Tic22-like family protein)
- Tic22-IV (Tic22-like family protein)

Interconnecting (1):
- emb2410 (embryo defective 2410)

MapMan bin: Protein translocation > chloroplast > inner envelope TIC translocation system
Identifier: 23.1.3
Parent bin: Protein translocation > chloroplast
Child terms with annotated genes: Protein translocation > chloroplast > inner envelope TIC translocation system > TIC-20 complex (6); Protein translocation > chloroplast > inner envelope TIC translocation system > translocation channel (Tic110) (1); Protein translocation > chloroplast > inner envelope TIC translocation system > co-chaperone (Tic40) (1); Protein translocation > chloroplast > inner envelope TIC translocation system > AAA-ATPase motor complex (6); Protein translocation > chloroplast > inner envelope TIC translocation system > redox regulon complex (5); Protein translocation > chloroplast > inner envelope TIC translocation system > regulatory factor (Tic22) (2); Protein translocation > chloroplast > inner envelope TIC translocation system > TOC-TIC interconnecting protein (Tic236) (1)
